# Grk1
Organism: Rattus norvegicus (translated from human by orthology)
Identifier: Q63651
Protein name: Rhodopsin kinase GRK1

Regulation collected from pathway and interaction resources:
- Phosphorylation at Ser491 by A6IWH5 [HPRD, KEA, SIGNOR; PMID 1527025]
- Phosphorylation at Thr492 by A6IWH5 [HPRD, KEA, SIGNOR; PMID 1527025]